Arsenic uptake and detoxification

Organism: Oryza rufipogon
Source: Plant Reactome R-ORU-9618218; GO: arsenate ion transmembrane transport (GO:1901684)

Inferred computationally, by protein orthology, from the curated rice pathway; names of forms and residue numbers follow that pathway's proteins.

Parent pathway: Response to heavy metals

Steps (the source gives no order; links and order are inferred where one step's product is used by another):

Step 1: Arsenate import by PT8
arsenate [extracellular region] → arsenate [cytosol]
Catalyst: ORUFI10G12120 [plasma membrane], arsenate ion transmembrane transporter activity
Where:
  arsenate = arsenic acid
Followed by: step 3

Step 2: Arsenate import by PT4
arsenate [extracellular region] → arsenate [cytosol]
Catalyst: ORUFI04G03900 [plasma membrane], arsenate ion transmembrane transporter activity
Followed by: step 3

Step 3: Conversion of As(V) to As(III)
arsenate + GSH → GSSG + arsenite(3-)
Compartment: cytosol
Catalyst: As(V) reductase, arsenate reductase (glutaredoxin) activity (EC 1.20.4.1)
Where:
  GSH = glutathionate(1-)
  GSSG = glutathione disulfide(2-)
  As(V) reductase = any of ORUFI02G00240, ORUFI04G06100, ORUFI02G04530
Followed by: step 4

Step 4: Arsenite export Lsi2
arsenite(3-) [cytosol] → arsenite(3-) [extracellular region]
Catalyst: ORUFI03G12630 [plasma membrane], arsenite transmembrane transporter activity
Followed by: step 5, step 6

Step 5: Arsenite import by aquaporins
arsenite(3-) [extracellular region] → arsenite(3-) [cytosol]
Catalyst: Aquaporins [plasma membrane], arsenite transmembrane transporter activity
Where:
  Aquaporins = any of ORUFI02G09860, ORUFI06G08460, ORUFI10G16590, ORUFI04G05780, ORUFI09G19570
Followed by: step 4

Step 6: Arsenite import by NRAMP1
arsenite(3-) [extracellular region] → arsenite(3-) [cytosol]
Catalyst: ORUFI07G09420 [plasma membrane], arsenite transmembrane transporter activity
Followed by: step 4

Step 7: DMAA import
DMAA [extracellular region] → DMAA [cytosol]
Catalyst: ORUFI02G34030 [plasma membrane], obsolete inorganic molecular entity transmembrane transporter activity
Where:
  DMAA = dimethylarsinic acid

Step 8: MMAA import
MMAA [extracellular region] → MMAA [cytosol]
Where:
  MMAA = methylarsonic acid

Step 9: Sequesteration of As(III)
As(III)-PC [cytosol] → As(III)-PC [plant-type vacuole]
Catalyst: ORUFI04G27250 [plant-type vacuole membrane], ATPase-coupled arsenite transmembrane transporter activity (EC 7.3.2.7)
Where:
  As(III)-PC = complex of GSH, arsenite(3-)

Participating genes (14): ORUFI02G00240, ORUFI02G04530, ORUFI02G09860, ORUFI02G34030, ORUFI03G12630, ORUFI04G03900, ORUFI04G05780, ORUFI04G06100, ORUFI04G27250, ORUFI06G08460, ORUFI07G09420, ORUFI09G19570, ORUFI10G12120, ORUFI10G16590